Pathway: Nitrogen metabolism - Qipengyuania xiapuensis
KEGG pathway qxi00910
Organism: Qipengyuania xiapuensis (Prokaryotes > Bacteria > Alphaproteobacteria > Qipengyuania)
Projected from a reference pathway through KEGG orthologs, so not all of it need apply to this organism.
Only part of this genome's gene assignments is listed here.
Class: Metabolism > Energy metabolism

The biological process of the nitrogen cycle is a complex interplay among different microorganisms catalyzing different reactions, where nitrogen is found in various oxidation states ranging from +5 in nitrate to -3 in ammonia. The core nitrogen cycle involves four reduction pathways and two oxidation pathways. Nitrogen fixation is the process of reducing atmospheric molecular nitrogen to ammonia, a biologically useful reduced form incorporated into amino acids and other vital compounds. The ability of fixing atmospheric nitrogen by the nitrogenase enzyme complex is present in restricted prokaryotes (diazotrophs). The other reduction pathways are assimilatory nitrate reduction and dissimilatory nitrate reduction both for conversion to ammonia, and denitrification. Denitrification is a respiration in which nitrate or nitrite is reduced as a terminal electron acceptor under low oxygen or anoxic conditions, producing gaseous nitrogen compounds (N2, NO and N2O) to the atmosphere. The two oxidation pathways are nitrification and anaerobic ammonium oxidation (anammox). Nitrification is the oxidation of ammonia (NH3) with oxygen into nitrite followed by the oxidation of nitrite into nitrate. The first step is performed by ammonia-oxidizing microorganisms (e.g., Nitrosomonas and Nitrosococcus) and the second step by nitrite-oxidizing microorganisms (e.g., Nitrobacter). Anammox is a biochemical process of oxidizing ammonium (NH4+) into dinitrogen gas (N2) using nitrite as an electron acceptor. It occurs in the anammoxosome, a membrane bound compartment inside the cytoplasm, of anammox bacteria (e.g., Planctomycetes).

Reactions
- Ammonia => L-Glutamine. ATP + L-Glutamate + Ammonia <=> ADP + Orthophosphate + L-Glutamine (R00253, EC 6.3.1.2). Catalysed by glutamine synthetase: glnA (K3162_11540).
- L-Glutamate <=> Ammonia. L-Glutamate + NADP+ + H2O <=> 2-Oxoglutarate + Ammonia + NADPH + H+ (R00248, EC 1.4.1.13). Catalysed by glutamate synthase (NADPH) large chain: gltB (K3162_07600).
- L-Glutamine => L-Glutamate. 2 L-Glutamate + NADP+ <=> L-Glutamine + 2-Oxoglutarate + NADPH + H+ (R00114, EC 1.4.1.13). Catalysed by glutamate synthase (NADPH) large chain: gltB.
